Glycosaminoglycan biosynthesis - heparan sulfate / heparin - Bison bison bison (American bison)
KEGG pathway bbis00534
Organism: Bison bison bison (American bison) (Eukaryotes > Animals > Mammals > Artiodactyla)
Derived from the reference map by orthology, which does not show that the pathway is active here.
Class: Metabolism > Glycan biosynthesis and metabolism

[Glycosaminoglycan biosynthesis, linkage tetrasaccharide (module M00057, complete in this genome)]
(1) [Protein]-L-serine => (Xyl)1 (Ser)1. UDP-D-xylose + [Protein]-L-serine <=> UDP + G00154 (R05925, EC 2.4.2.26). Catalysed by protein xylosyltransferase: XYLT1 (104986722), XYLT2 (104990841).
(2) (Xyl)1 (Ser)1 => (Gal)1 (Xyl)1 (Ser)1. UDP-D-galactose + G00154 <=> UDP + G00155 (R05926, EC 2.4.1.133). Catalysed by xylosylprotein 4-beta-galactosyltransferase: B4GALT7 (104993320).
(3) (Gal)1 (Xyl)1 (Ser)1 => (Gal)2 (Xyl)1 (Ser)1. UDP-D-galactose + G00155 <=> UDP + G00156 (R05927, EC 2.4.1.134). Catalysed by galactosylxylosylprotein 3-beta-galactosyltransferase: B3GALT6 (104996102).
(4) (Gal)2 (Xyl)1 (Ser)1 => (Gal)2 (GlcA)1 (Xyl)1 (Ser)1. UDP-D-glucuronate + G00156 <=> UDP + G00157 (R05928, EC 2.4.1.135). Catalysed by galactosylgalactosylxylosylprotein 3-beta-glucuronosyltransferase 3: B3GAT3 (104998689).

[Glycosaminoglycan biosynthesis, heparan sulfate backbone (module M00059, complete in this genome)]
(1) (Gal)2 (GlcA)1 (Xyl)1 (Ser)1 => (Gal)2 (GlcA)1 (GlcNAc)1 (Xyl)1 (Ser)1. UDP-N-acetyl-D-glucosamine + G00157 <=> UDP + G00162 (R05930, EC 2.4.1.223). Catalysed by alpha-1,4-N-acetylglucosaminyltransferase EXTL2: EXTL2 (104981722); alpha-1,4-N-acetylglucosaminyltransferase EXTL3: EXTL3 (104988830).
(2) (Gal)2 (GlcA)1 (GlcNAc)1 (Xyl)1 (Ser)1 => (Gal)2 (GlcA)2 (GlcNAc)1 (Xyl)1 (Ser)1. UDP-D-glucuronate + G00162 <=> UDP + G00163 (R05935, EC 2.4.1.225). Catalysed by glucuronyl/N-acetylglucosaminyl transferase EXT1: EXT1 (105005436); glucuronyl/N-acetylglucosaminyl transferase EXT2: EXT2 (104982778).
(3) (Gal)2 (GlcA)2 (GlcNAc)1 (Xyl)1 (Ser)1 => (Gal)2 (GlcA)2 (GlcNAc)2 (Xyl)1 (Ser)1. UDP-N-acetyl-D-glucosamine + G00163 <=> UDP + G00164 (R05936, EC 2.4.1.224). Catalysed by alpha-1,4-N-acetylglucosaminyltransferase EXTL1: EXTL1 (104981139); alpha-1,4-N-acetylglucosaminyltransferase EXTL3: EXTL3.

[Further reactions]
* G00164 + UDP-D-glucuronate <=> G00165 + UDP (R10138, EC 2.4.1.225). Catalysed by glucuronyl/N-acetylglucosaminyl transferase EXT1: EXT1; glucuronyl/N-acetylglucosaminyl transferase EXT2: EXT2.
* G00165 + UDP-N-acetyl-D-glucosamine <=> G13062 + UDP (R10139, EC 2.4.1.224). Catalysed by glucuronyl/N-acetylglucosaminyl transferase EXT1: EXT1; glucuronyl/N-acetylglucosaminyl transferase EXT2: EXT2.

[Other genes on the map]
* HS3ST1 (105001124): heparan sulfate glucosamine 3-O-sulfotransferase 1 [K01024; EC 2.8.2.23]
* GLCE (104984651): D-glucuronyl C5-epimerase [K01793; EC 5.1.3.17]
* HS2ST1 (105003289): heparan sulfate 2-O-sulfotransferase HS2ST1 [K02513; EC 2.8.2.-]
* NDST1 (104996320): bifunctional heparan sulfate N-deacetylase/N-sulfotransferase 1 [K02576; EC 3.5.1.-, 2.8.2.8]
* NDST2 (104997516): bifunctional heparan sulfate N-deacetylase/N-sulfotransferase 2 isoform X1 [K02577; EC 3.5.1.-, 2.8.2.8]
* NDST3 (104999674): bifunctional heparan sulfate N-deacetylase/N-sulfotransferase 3 [K02578; EC 3.5.1.-, 2.8.2.8]
* NDST4 (105002051): bifunctional heparan sulfate N-deacetylase/N-sulfotransferase 4 [K02579; EC 3.5.1.-, 2.8.2.8]
* HS3ST2 (104986570): heparan sulfate glucosamine 3-O-sulfotransferase 2 [K07808; EC 2.8.2.29]
* HS3ST3A1 (104990707): heparan sulfate glucosamine 3-O-sulfotransferase 3A1 [K07809; EC 2.8.2.30]
* HS6ST3 (104982184): heparan sulfate 6-O-sulfotransferase HS6ST3 [K08103; EC 2.8.2.-]
* HS3ST5 (105000630): heparan sulfate glucosamine 3-O-sulfotransferase 5 [K08104; EC 2.8.2.23]

[Modules complete in this genome]
* Glycosaminoglycan biosynthesis, linkage tetrasaccharide (M00057)
* Glycosaminoglycan biosynthesis, heparan sulfate backbone (M00059)
